Pathway: C5-Branched dibasic acid metabolism - Paenibacillus odorifer
KEGG pathway pod00660
Organism: Paenibacillus odorifer (Prokaryotes > Bacteria > Bacilli > Paenibacillus)
Derived from the reference map by orthology, which does not show that the pathway is active here.
Class: Metabolism > Carbohydrate metabolism

Isoleucine biosynthesis, pyruvate => 2-oxobutanoate (module M00535, partly present):
1) Pyruvate => (R)-2-Methylmalate. Reaction R07399. No gene is listed for this step.
2) (R)-2-Methylmalate <=> 2-Methylmaleate. (R)-2-Methylmalate <=> 2-Methylmaleate + H2O (R03896, EC 4.2.1.35). Catalysed by 3-isopropylmalate/(R)-2-methylmalate dehydratase large subunit: PODO_20320; 3-isopropylmalate/(R)-2-methylmalate dehydratase small subunit: PODO_20315.
3) 2-Methylmaleate <=> D-erythro-3-Methylmalate. 2-Methylmaleate + H2O <=> D-erythro-3-Methylmalate (R03898, EC 4.2.1.35). Catalysed by 3-isopropylmalate/(R)-2-methylmalate dehydratase large subunit: PODO_20320; 3-isopropylmalate/(R)-2-methylmalate dehydratase small subunit: PODO_20315.
4) D-erythro-3-Methylmalate <=> 2-Oxobutanoate. 2-Oxobutanoate + CO2 + NADH + H+ <=> D-erythro-3-Methylmalate + NAD+ (R00994, EC 1.1.1.85). Catalysed by 3-isopropylmalate dehydrogenase: PODO_06415.

Further reactions:
- Pyruvate => (S)-2-Acetolactate. (S)-2-Acetolactate + CO2 <=> 2 Pyruvate (R00226, EC 2.2.1.6). Catalysed by acetolactate synthase I/II/III large subunit: PODO_20800, PODO_06355, PODO_14395; acetolactate synthase I/III small subunit: PODO_06360.
- Itaconate <=> Itaconyl-CoA. ATP + Itaconate + CoA <=> ADP + Orthophosphate + Itaconyl-CoA (R02404, EC 6.2.1.5). Catalysed by succinyl-CoA synthetase alpha subunit: PODO_18525; succinyl-CoA synthetase beta subunit: sucC (PODO_18530).
